Glycerophospholipid metabolism - Mycobacterium novum
KEGG pathway mnm00564
Organism: Mycobacterium novum (Prokaryotes > Bacteria > Actinomycetota > Mycobacterium)
Projected from a reference pathway through KEGG orthologs, so not all of it need apply to this organism.
Only part of this genome's gene assignments is listed here.
Class: Metabolism > Lipid metabolism

Phosphatidylethanolamine (PE) biosynthesis, PA => PS => PE (module M00093, complete in this genome):
Step 1: Phosphatidate => CDP-diacylglycerol. CTP + Phosphatidate <=> Diphosphate + CDP-diacylglycerol (R01799, EC 2.7.7.41). Catalysed by phosphatidate cytidylyltransferase: cdsA (MNVM_34490).
Step 2: CDP-diacylglycerol => Phosphatidylserine. CDP-diacylglycerol + L-Serine <=> CMP + Phosphatidylserine (R01800, EC 2.7.8.8). Catalysed by CDP-diacylglycerol---serine O-phosphatidyltransferase: pssA (MNVM_14000).
Step 3: Phosphatidylserine => Phosphatidylethanolamine. Phosphatidylserine <=> Phosphatidylethanolamine + CO2 (R02055, EC 4.1.1.65). Catalysed by phosphatidylserine decarboxylase: psd (MNVM_13990).

Further reactions:
* 1,2-Diacyl-sn-glycerol => Phosphatidate. ATP + 1,2-Diacyl-sn-glycerol <=> ADP + Phosphatidate (R02240, EC 2.7.1.107). Catalysed by diacylglycerol kinase (ATP): MNVM_02470.
* sn-Glycero-3-phosphocholine => sn-Glycerol 3-phosphate + Choline. sn-Glycero-3-phosphocholine + H2O <=> Choline + sn-Glycerol 3-phosphate (R01030, EC 3.1.4.46). Catalysed by glycerophosphoryl diester phosphodiesterase: glpQ1 (MNVM_20290), MNVM_23280.
* sn-Glycerol 3-phosphate <=> Glycerone phosphate. sn-Glycerol 3-phosphate + NAD+ <=> Glycerone phosphate + NADH + H+ (R00842, EC 1.1.1.94). Catalysed by glycerol-3-phosphate dehydrogenase (NAD(P)+): gpsA2 (MNVM_12630), gpsA (MNVM_33650).
* 1-Acyl-sn-glycerol 3-phosphate => Phosphatidate. Phosphatidate + CoA <=> 1-Acyl-sn-glycerol 3-phosphate + Acyl-CoA (R02241, EC 2.3.1.51). Catalysed by 1-acyl-sn-glycerol-3-phosphate acyltransferase: MNVM_01500.
* sn-Glycerol 3-phosphate <=> Glycerone phosphate. sn-Glycerol 3-phosphate + NADP+ <=> Glycerone phosphate + NADPH + H+ (R00844, EC 1.1.1.94). Catalysed by glycerol-3-phosphate dehydrogenase (NAD(P)+): gpsA2, gpsA.
* sn-Glycerol 3-phosphate <=> Glycerone phosphate. sn-Glycerol 3-phosphate + FAD <=> Glycerone phosphate + FADH2 (R00848, EC 1.1.5.3). Catalysed by glycerol-3-phosphate dehydrogenase: glpD1 (MNVM_02440), glpD2 (MNVM_29440).
* sn-Glycerol 3-phosphate => 1-Acyl-sn-glycerol 3-phosphate. sn-Glycerol 3-phosphate + Acyl-CoA <=> 1-Acyl-sn-glycerol 3-phosphate + CoA (R00851, EC 2.3.1.15). Catalysed by glycerol-3-phosphate O-acyltransferase: plsB (MNVM_04640).
* sn-Glycero-3-phosphoethanolamine => Ethanolamine + sn-Glycerol 3-phosphate. sn-Glycero-3-phosphoethanolamine + H2O <=> Ethanolamine + sn-Glycerol 3-phosphate (R01470, EC 3.1.4.46). Catalysed by glycerophosphoryl diester phosphodiesterase: glpQ1, MNVM_23280.
* CDP-diacylglycerol => Phosphatidylglycerophosphate. CDP-diacylglycerol + sn-Glycerol 3-phosphate <=> CMP + Phosphatidylglycerophosphate (R01801, EC 2.7.8.5). Catalysed by CDP-diacylglycerol---glycerol-3-phosphate 3-phosphatidyltransferase: pgsA3 (MNVM_35520), pgsA (MNVM_36550).
* CDP-diacylglycerol + Phosphatidylglycerol => Cardiolipin. Phosphatidylglycerol + CDP-diacylglycerol <=> Cardiolipin + CMP (R02030, EC 2.7.8.41). Catalysed by cardiolipin synthase (CMP-forming): MNVM_41360.

Modules complete in this genome:
* Phosphatidylethanolamine (PE) biosynthesis, PA => PS => PE (M00093)
